EMBL GEMs Neokomagataea thailandica NBRC 106555: Transport
Organism: Neokomagataea thailandica NBRC 106555
55 reactions and 31 genes.
The model file names no subsystems; reactions are grouped by the subsystem or pathway that their identifiers have in BiGG, VMH, KEGG or MetaCyc, so a group may be only a fragment of its pathway.

1. 2 Phosphoglycolate transport inout via proton symport
   H+ [extracellular space] + 2-Phosphoglycolate [extracellular space] <=> 2-Phosphoglycolate [cytosol] + H+ [cytosol]

2. 4-hydroxy-L-threonine transport
   4-Hydroxy-L-threonine [extracellular space] <=> 4-Hydroxy-L-threonine [periplasm]
   Genes: WP_068168992.1

3. 5 Methylthio D ribose transport inout via proton symport
   5-Methylthio-D-ribose [extracellular space] + H+ [extracellular space] <=> 5-Methylthio-D-ribose [cytosol] + H+ [cytosol]

4. Adenosine transport in via proton symport
   Adenosine [extracellular space] + H+ [extracellular space] => Adenosine [cytosol] + H+ [cytosol]
   Genes: WP_068169605.1 or WP_068173655.1

5. Agmatine/putrescine antiporter (periplasm)
   Putrescine [cytosol] + Agmatine [periplasm] <=> Agmatine [cytosol] + Putrescine [periplasm]
   Genes: WP_068172895.1

6. L-arabinose transport via proton symport
   L-Arabinose [extracellular space] + H+ [extracellular space] <=> L-Arabinose [cytosol] + H+ [cytosol]
   Genes: WP_068168468.1 or WP_068172910.1

7. L aspartate reversible transport via proton symport
   L-Aspartate [extracellular space] + H+ [extracellular space] <=> L-Aspartate [cytosol] + H+ [cytosol]
   Genes: WP_084366966.1

8. Beta Alanine transport in via proton symport
   Beta-Alanine [extracellular space] + H+ [extracellular space] => Beta-Alanine [cytosol] + H+ [cytosol]
   Genes: WP_068168161.1

9. Butanesulfonate transport via ABC system
   ATP [cytosol] + H2O [cytosol] + Butanesulfonate [extracellular space] => ADP [cytosol] + H+ [cytosol] + Phosphate [cytosol] + Butanesulfonate [cytosol]

10. Cadminum transport out via antiport
   Cadmium [cytosol] + H+ [extracellular space] + Potassium [extracellular space] => H+ [cytosol] + Potassium [cytosol] + Cadmium [extracellular space]

11. Cytosine transport in via proton symport
   Cytosine [extracellular space] + H+ [extracellular space] => Cytosine [cytosol] + H+ [cytosol]
   Genes: WP_068173655.1

12. Copper export via ATPase, EC 3.6.3.4
   ATP [cytosol] + Cu2+ [cytosol] + H2O [cytosol] => ADP [cytosol] + H+ [cytosol] + Phosphate [cytosol] + Cu2+ [extracellular space]
   Genes: WP_068171085.1

13. L cystine transport via ABC system
   ATP [cytosol] + H2O [cytosol] + L-Cystathionine [extracellular space] => ADP [cytosol] + L-Cystathionine [cytosol] + H+ [cytosol] + Phosphate [cytosol]

14. Cytidine transport in via proton symport
   Cytidine [extracellular space] + H+ [extracellular space] => Cytidine [cytosol] + H+ [cytosol]
   Genes: WP_068169605.1

15. Dodecanoate transport via proton symport
   Dodecanoate (n-C12:0) [periplasm] + H+ [periplasm] => Dodecanoate (n-C12:0) [cytosol] + H+ [cytosol]

16. 1-deoxy-d-xyluose transport
   1-deoxy-D-xylulose [extracellular space] <=> 1-deoxy-D-xylulose [periplasm]
   Genes: WP_068168992.1

17. Ethanesulfonate transport via ABC system
   ATP [cytosol] + H2O [cytosol] + Ethanesulfonate [extracellular space] => ADP [cytosol] + H+ [cytosol] + Phosphate [cytosol] + Ethanesulfonate [cytosol]

18. Iron (II) transport via ABC system
   ATP [cytosol] + H2O [cytosol] + Fe2+ [extracellular space] => ADP [cytosol] + Fe2+ [cytosol] + H+ [cytosol] + Phosphate [cytosol]
   Genes: WP_068172473.1

19. Ferric iron uptake, plasma membrane
   Fe3+ [extracellular space] => Fe3+ [cytosol]
   Genes: WP_068171091.1

20. D-fructose transport in via proton symport (periplasm)
   D-Fructose [periplasm] + H+ [periplasm] => D-Fructose [cytosol] + H+ [cytosol]

21. Fumarate reversible transport via symport
   Fumarate [extracellular space] + H+ [extracellular space] <=> Fumarate [cytosol] + H+ [cytosol]
   Genes: WP_084366966.1

22. D galactose transport in via proton symport
   D-Galactose [extracellular space] + H+ [extracellular space] => D-Galactose [cytosol] + H+ [cytosol]
   Genes: WP_068168468.1 or WP_068171061.1 or WP_068173228.1 or WP_084367303.1

23. L glutamate transport via proton symport  reversible
   L-Glutamate [extracellular space] + H+ [extracellular space] <=> L-Glutamate [cytosol] + H+ [cytosol]
   Genes: WP_084366966.1

24. Na+/glutamate symport
   L-Glutamate [extracellular space] + Sodium [extracellular space] => L-Glutamate [cytosol] + Sodium [cytosol]
   Genes: WP_084366966.1

25. Glycine betaine transport via proton symport, reversible
   Glycine betaine [extracellular space] + H+ [extracellular space] <=> Glycine betaine [cytosol] + H+ [cytosol]

26. Hexadecanoate transport via proton symport
   H+ [periplasm] + Hexadecanoate (n-C16:0) [periplasm] => H+ [cytosol] + Hexadecanoate (n-C16:0) [cytosol]

27. Hexanesulfonate transport via ABC system
   ATP [cytosol] + H2O [cytosol] + Hexanesulfonate [extracellular space] => ADP [cytosol] + H+ [cytosol] + Phosphate [cytosol] + Hexanesulfonate [cytosol]

28. L histidine reversible transport via proton symport
   H+ [extracellular space] + L-Histidine [extracellular space] <=> H+ [cytosol] + L-Histidine [cytosol]
   Genes: WP_084367015.1

29. Inosine transport in via proton symport
   H+ [extracellular space] + Inosine [extracellular space] => H+ [cytosol] + Inosine [cytosol]
   Genes: WP_068173655.1

30. Inositol transport in via proton symport
   H+ [extracellular space] + Myo-Inositol [extracellular space] <=> H+ [cytosol] + Myo-Inositol [cytosol]
   Genes: WP_068171934.1

31. Isethionate transport via ABC system
   ATP [cytosol] + H2O [cytosol] + Isethionate [extracellular space] => ADP [cytosol] + H+ [cytosol] + Phosphate [cytosol] + Isethionate [cytosol]

32. L LACt3
   L-Lactate [cytosol] + H+ [extracellular space] => H+ [cytosol] + L-Lactate [extracellular space]
   Genes: WP_068167923.1

33. D malate transport in via proton symport
   H+ [extracellular space] + D-Malate [extracellular space] => H+ [cytosol] + D-Malate [cytosol]

34. L malate reversible transport via proton symport
   H+ [extracellular space] + L-Malate [extracellular space] <=> H+ [cytosol] + L-Malate [cytosol]
   Genes: WP_084366966.1

35. Malate transport via diffusion (periplasm to cytosol)
   H+ [periplasm] + L-Malate [periplasm] <=> H+ [cytosol] + L-Malate [cytosol]

36. L-methionine transport via ABC system
   ATP [cytosol] + H2O [cytosol] + L-Methionine [extracellular space] => ADP [cytosol] + H+ [cytosol] + L-Methionine [cytosol] + Phosphate [cytosol]
   Genes: WP_068172106.1 and WP_068172108.1 and WP_068172111.1

37. Magnesium transport in/out via permease (no H+)
   Magnesium [extracellular space] => Magnesium [cytosol]
   Genes: WP_068171402.1

38. Manganese transport in via proton symport
   H+ [extracellular space] + Mn2+ [extracellular space] => H+ [cytosol] + Mn2+ [cytosol]
   Genes: WP_084367344.1

39. Nickel transport via ABC system, EC 3.6.3.24
   ATP [cytosol] + H2O [cytosol] + Nickel [extracellular space] => ADP [cytosol] + H+ [cytosol] + Nickel [cytosol] + Phosphate [cytosol]
   Genes: WP_068171873.1

40. Octadecanoate transport via proton symport
   H+ [periplasm] + Octadecanoate (n-C18:0) [periplasm] => H+ [cytosol] + Octadecanoate (n-C18:0) [cytosol]

41. Octadecenoate transport via proton symport
   H+ [periplasm] + Octadecenoate (n-C18:1) [periplasm] => H+ [cytosol] + Octadecenoate (n-C18:1) [cytosol]

42. L phenylalanine reversible transport via proton symport
   H+ [extracellular space] + L-Phenylalanine [extracellular space] <=> H+ [cytosol] + L-Phenylalanine [cytosol]
   Genes: WP_084367015.1

43. Phosphate transport via ABC system, EC 3.6.3.27
   ATP [cytosol] + H2O [cytosol] + Phosphate [extracellular space] => ADP [cytosol] + H+ [cytosol] + 2 Phosphate [cytosol]
   Genes: WP_068167583.1 and WP_068167584.1 and WP_068167585.1 and WP_068171940.1

44. QUINtex
   Quinate [extracellular space] <=> Quinate [periplasm]
   Genes: WP_068170208.1

45. L serine reversible transport via proton symport
   H+ [extracellular space] + L-Serine [extracellular space] <=> H+ [cytosol] + L-Serine [cytosol]
   Genes: WP_068170038.1

46. Sulfate transport in via proton symport
   H+ [extracellular space] + Sulfate [extracellular space] => H+ [cytosol] + Sulfate [cytosol]
   Genes: WP_068169674.1

47. Sulfur diffusion
   Sulfur [extracellular space] <=> Sulfur [cytosol]
   Genes: none (spontaneous)

48. Sulfoacetate transport via ABC system
   ATP [cytosol] + H2O [cytosol] + Sulfoacetate [extracellular space] => ADP [cytosol] + H+ [cytosol] + Phosphate [cytosol] + Sulfoacetate [cytosol]

49. Thymidine transport in via proton symport
   H+ [extracellular space] + Thymidine [extracellular space] => H+ [cytosol] + Thymidine [cytosol]
   Genes: WP_068169605.1

50. L tryptophan reversible transport via proton symport
   H+ [extracellular space] + L-Tryptophan [extracellular space] <=> H+ [cytosol] + L-Tryptophan [cytosol]
   Genes: WP_084367015.1

51. Tetradecanoate transport via proton symport
   H+ [periplasm] + Tetradecanoate (n-C14:0) [periplasm] => H+ [cytosol] + Tetradecanoate (n-C14:0) [cytosol]

52. L tyrosine reversible transport via proton symport
   H+ [extracellular space] + L-Tyrosine [extracellular space] <=> H+ [cytosol] + L-Tyrosine [cytosol]
   Genes: WP_084367015.1

53. Urate permease
   H+ [extracellular space] + Urate [extracellular space] <=> H+ [cytosol] + Urate [cytosol]
   Genes: WP_068168360.1

54. Xanthine transport in via proton symport
   H+ [extracellular space] + Xanthine [extracellular space] => H+ [cytosol] + Xanthine [cytosol]
   Genes: WP_068168360.1

55. D-xylose transport in via proton symport
   H+ [extracellular space] + D-Xylose [extracellular space] => H+ [cytosol] + D-Xylose [cytosol]
   Genes: WP_068168468.1 or WP_068171934.1

Genes: WP_068168992.1, WP_068169605.1, WP_068173655.1, WP_068172895.1, WP_068168468.1, WP_068172910.1, WP_084366966.1, WP_068168161.1, WP_068171085.1, WP_068172473.1, WP_068171091.1, WP_068171061.1, WP_068173228.1, WP_084367303.1, WP_084367015.1, WP_068171934.1, WP_068167923.1, WP_068172106.1, WP_068172108.1, WP_068172111.1, WP_068171402.1, WP_084367344.1, WP_068171873.1, WP_068167583.1, WP_068167584.1, WP_068167585.1, WP_068171940.1, WP_068170208.1, WP_068170038.1, WP_068169674.1, WP_068168360.1